Galactose metabolism in Pandoraea oxalativorans

Class: Carbohydrate metabolism. Proteins placed by automatic annotation (unreviewed entries).

Member: UDP-glucose 4-epimerase (EC 5.1.3.2). Genes: MB84_15860 (A0A0E3YCE0), MB84_16935 (A0A0E3YDR2)
  UDP-alpha-D-glucose = UDP-alpha-D-galactose [RHEA:22168]
